Organism: Desulfotomaculum nigrificans CO-1-SRB. Proteins placed by automatic annotation (unreviewed entries).

Member: phosphate propanoyltransferase (EC 2.3.1.222). Genes: Desca_1058 (F6B324)
  propanoyl-CoA + phosphate = propanoyl phosphate + CoA [RHEA:28046]

Pathway: 1,2-propanediol degradation (polyol metabolism) in Desulfotomaculum nigrificans CO-1-SRB.
